One subsystem of ecModel_batch_curated (Yeast-Species-GEMs, ec_Tetrapisispora_blattae_GEM), a genome-scale metabolic model of Henningerozyma blattae: 9 reactions and 4 genes.

reaction | equation | compartment | EC | gene rule | PMID
4-hydroxy-L-threonine synthase | 4-(phosphonooxy)-L-threonine + H2O → 4-hydroxy-L-threonine + phosphate | cytoplasm | 4.2.3.1 | I2H6D6_TETBL | -
pyridoxamine 5'-phosphate oxidase | H2O + oxygen + pyridoxamine 5'-phosphate → ammonium + hydrogen peroxide + pyridoxal 5'-phosphate | cytoplasm | 1.4.3.5 | I2H780_TETBL | -
pyridoxine 5'-phosphate oxidase (reversible) | hydrogen peroxide + pyridoxal 5'-phosphate → oxygen + pyridoxine 5'-phosphate | cytoplasm | 1.4.3.5 | I2H780_TETBL | -
pyridoxine 5'-phosphate oxidase | oxygen + pyridoxine 5'-phosphate → hydrogen peroxide + pyridoxal 5'-phosphate | cytoplasm | 1.4.3.5 | I2H780_TETBL | -
pyridoxine oxidase | oxygen + pyridoxine → hydrogen peroxide + pyridoxal | cytoplasm | 1.4.3.5 | I2H780_TETBL | -
pyridoxal oxidase | ammonium + 2 H2O + 0.5 oxygen + pyridoxal → 2 hydrogen peroxide + pyridoxamine | cytoplasm | 1.4.3.5 | I2H780_TETBL | -
threonine synthase | H2O + O-phospho-L-homoserine → L-threonine + phosphate | cytoplasm | 4.2.3.1 | I2H6D6_TETBL | -
pyridoxine kinase | ATP + pyridoxine → ADP + H+ + pyridoxine 5'-phosphate | cytoplasm | 2.7.1.35 | I2H0T1_TETBL | -
phosphoserine transaminase (No1) | 3-phospho-hydroxypyruvate + L-glutamate + 1.225e-05 prot_I2GXA8 → 2-oxoglutarate + 3-phospho-serine | cytoplasm | - | I2GXA8_TETBL | -

Subsystem: Vitamin B6 metabolism